Organism: Terasakiella magnetica. Proteins placed by automatic annotation (unreviewed entries).

Sub-pathway: (S)-tetrahydrodipicolinate from L-aspartate
Step 1 of 4: aspartate kinase (EC 2.7.2.4). Genes: lysC (MTBPR1_170016, A0A1C3RFL2)
  L-aspartate + ATP = 4-phospho-L-aspartate + ADP [RHEA:23776]
Step 2 of 4: aspartate-semialdehyde dehydrogenase (EC 1.2.1.11). Genes: asd (MTBPR1_40041, A0A1C3RIA8)
  L-aspartate 4-semialdehyde + phosphate + NADP(+) = 4-phospho-L-aspartate + NADPH + H(+) [RHEA:24284]
Step 3 of 4: 4-hydroxy-tetrahydrodipicolinate synthase (EC 4.3.3.7). Genes: dapA (MTBPR1_10325, A0A1C3RCW9)
  L-aspartate 4-semialdehyde + pyruvate = (2S,4S)-4-hydroxy-2,3,4,5-tetrahydrodipicolinate + H2O + H(+) [RHEA:34171]
Step 4 of 4: 4-hydroxy-tetrahydrodipicolinate reductase (EC 1.17.1.8). Genes: dapB (MTBPR1_20335, A0A1C3RGR4)
  (S)-2,3,4,5-tetrahydrodipicolinate + NADP(+) + H2O = (2S,4S)-4-hydroxy-2,3,4,5-tetrahydrodipicolinate + NADPH + H(+) [RHEA:35331]
  (S)-2,3,4,5-tetrahydrodipicolinate + NAD(+) + H2O = (2S,4S)-4-hydroxy-2,3,4,5-tetrahydrodipicolinate + NADH + H(+) [RHEA:35323]

Sub-pathway: LL-2,6-diaminopimelate from (S)-tetrahydrodipicolinate (succinylase route)
Step 1 of 3: 2,3,4,5-tetrahydropyridine-2,6-dicarboxylate N-succinyltransferase (EC 2.3.1.117). Genes: dapD (MTBPR1_40265, A0A1C3RJ00)
  (S)-2,3,4,5-tetrahydrodipicolinate + succinyl-CoA + H2O = (S)-2-succinylamino-6-oxoheptanedioate + CoA [RHEA:17325]
Step 3 of 3: succinyl-diaminopimelate desuccinylase (EC 3.5.1.18). Genes: dapE (MTBPR1_40266, A0A1C3RJ05)
  N-succinyl-(2S,6S)-2,6-diaminopimelate + H2O = (2S,6S)-2,6-diaminopimelate + succinate [RHEA:22608]

Sub-pathway: DL-2,6-diaminopimelate from LL-2,6-diaminopimelate
Step 1 of 1: diaminopimelate epimerase (EC 5.1.1.7). Genes: dapF (MTBPR1_20320, A0A1C3RGZ5)
  (2S,6S)-2,6-diaminopimelate = meso-2,6-diaminopimelate [RHEA:15393]

Sub-pathway: L-lysine from DL-2,6-diaminopimelate
Step 1 of 1: diaminopimelate decarboxylase (EC 4.1.1.20). Genes: lysA (MTBPR1_20359, A0A1C3RGV7)
  meso-2,6-diaminopimelate + H(+) = L-lysine + CO2 [RHEA:15101]

Pathway: L-lysine biosynthesis via DAP pathway (amino-acid biosynthesis) in Terasakiella magnetica.
